Guanine degradation in Exserohilum turcica Et28A

Class: Purine metabolism. Proteins placed by automatic annotation (unreviewed entries).

Sub-pathway: xanthine from guanine
Step 1 of 1: guanine deaminase (EC 3.5.4.3). Genes: SETTUDRAFT_165150 (R0JZ57)
  guanine + H2O + H(+) = xanthine + NH4(+) [RHEA:14665]
